Organism: Zea mays
Source: MapMan bin assignment (PLAZA 5.0)

Genes assigned to this bin (1):
- LOC103627258 (histidine decarboxylase-like)

MapMan bin: Lipid metabolism > glycerolipid biosynthesis > phosphatidylethanolamine > CDP-ethanolamine pathway > serine decarboxylase
Identifier: 5.2.4.1.1
Parent bin: Lipid metabolism > glycerolipid biosynthesis > phosphatidylethanolamine > CDP-ethanolamine pathway
